RNA processing > pre-mRNA splicing > spliceosome-associated non-snRNP factor activities > splicing factor (SR30/34)
Actinidia chinensis, MapMan bin assignment (PLAZA 5.0)

Identifier: 16.2.6.1
Parent bin: RNA processing > pre-mRNA splicing > spliceosome-associated non-snRNP factor activities

Genes assigned to this bin (5):
Actinidia08693, Actinidia19776, Actinidia24346, Actinidia24826, Actinidia28280
